Organism: Acinetobacter pragensis. Proteins placed by automatic annotation (unreviewed entries).

Sub-pathway: precorrin-2 from uroporphyrinogen III
Step 1 of 1: uroporphyrinogen-III C-methyltransferase (EC 2.1.1.107); precorrin-2 dehydrogenase (EC 1.3.1.76); sirohydrochlorin ferrochelatase (EC 4.99.1.4). Genes: cysG (AZH43_11160, A0A151Y2E4)
  uroporphyrinogen III + 2 S-adenosyl-L-methionine = precorrin-2 + 2 S-adenosyl-L-homocysteine + H(+) [RHEA:32459]
  precorrin-2 + NAD(+) = sirohydrochlorin + NADH + 2 H(+) [RHEA:15613]
  siroheme + 2 H(+) = sirohydrochlorin + Fe(2+) [RHEA:24360]

Pathway: siroheme biosynthesis (porphyrin-containing compound metabolism) in Acinetobacter pragensis.
